# Protein homeostasis > ubiquitin-proteasome system > ubiquitin-fold protein deconjugation > SUMO deconjugation > protease (SPF)

Organism: Hordeum vulgare
Source: MapMan bin assignment (PLAZA 5.0)

Genes assigned to this bin (1):
- Horvu_MOREX_5H01G699900

Identifier: 19.2.3.2.2
Parent bin: Protein homeostasis > ubiquitin-proteasome system > ubiquitin-fold protein deconjugation > SUMO deconjugation
